Cysteine biosynthesis I

Organism: Trifolium pratense
Source: Plant Reactome R-TPR-1119331; GO: L-cysteine biosynthetic process (GO:0019344)

Inferred computationally, by protein orthology, from the curated rice pathway; names of forms and residue numbers follow that pathway's proteins.

Parent pathway: Amino acid biosynthesis

Steps in order:

Step 1: Serine O-acetyltransferase
Inputs: L-Ser + Ac-CoA
Outputs: OAcSer + CoA-SH
Takes place in: cytosol
Enzyme or catalyst: Serine O-acetyltransferase, L-serine O-acetyltransferase activity (EC 2.3.1.30)
Where:
  L-Ser = L-serine zwitterion
  Ac-CoA = acetyl-CoA(4-)
  OAcSer = O-acetyl-L-serine
  CoA-SH = coenzyme A(4-)
  Serine O-acetyltransferase = any of LOC123884667, LOC123905638, LOC123923594
Followed by: step 2

Step 2: Cysteine synthase
Inputs: OAcSer + H2S
Outputs: L-Cys + CH3COO-
Takes place in: cytosol
Enzyme or catalyst: Cysteine synthase, cysteine synthase activity (EC 2.5.1.47)
Where:
  H2S = hydrosulfide
  L-Cys = L-cysteine zwitterion
  CH3COO- = acetic acid
  Cysteine synthase = any of Homologues of cysteine synthase (LOC_OS03G53650.1), Homologues of cysteine synthase (LOC_OS01G74650.1)
  Homologues of cysteine synthase (LOC_OS03G53650.1) = any of Tp57577_TGAC_v2_gene11153, LOC123907864, LOC123883295
  Homologues of cysteine synthase (LOC_OS01G74650.1) = any of Tp57577_TGAC_v2_gene31595, Tp57577_TGAC_v2_gene23552

Genes (8): LOC123883295, LOC123884667, LOC123905638, LOC123907864, LOC123923594, Tp57577_TGAC_v2_gene11153, Tp57577_TGAC_v2_gene23552, Tp57577_TGAC_v2_gene31595